Organism: Punica granatum
Source: MapMan bin assignment (PLAZA 5.0)

Genes assigned to this bin (1):
- PGR142G3187

MapMan bin: Solute transport > carrier-mediated transport > plastidial iron permease (PIC1)
Identifier: 24.2.24
Parent bin: Solute transport > carrier-mediated transport
